L-phenylalanine biosynthesis in Lactonifactor longoviformis DSM 17459

Class: Amino-acid biosynthesis. Proteins placed by automatic annotation (unreviewed entries).

Sub-pathway: phenylpyruvate from prephenate
Step 1 of 1: prephenate dehydratase (EC 4.2.1.51); chorismate mutase (EC 5.4.99.5). Genes: SAMN02745158_04453 (A0A1M5D8U1)
  prephenate + H(+) = 3-phenylpyruvate + CO2 + H2O [RHEA:21648]
  chorismate = prephenate [RHEA:13897]
